5-phospho-alpha-D-ribose 1-diphosphate biosynthesis in Anas platyrhynchos platyrhynchos

Class: Metabolic intermediate biosynthesis. Proteins placed by automatic annotation (unreviewed entries).

Sub-pathway: 5-phospho-alpha-D-ribose 1-diphosphate from D-ribose 5-phosphate (route I)
Step 1 of 1: ribose-phosphate diphosphokinase (EC 2.7.6.1). Genes: ENSAPLG00000004141.2 (U3I8U7)
  D-ribose 5-phosphate + ATP = 5-phospho-alpha-D-ribose 1-diphosphate + AMP + H(+) [RHEA:15609]
